MapMan bin: RNA processing > RNA modification > thiolation > CTU1-URM1 pathway > CTU1-CTU2 tRNA thiouridylase complex > component CTU2
Species: Asparagus officinalis
Database: MapMan bin assignment (PLAZA 5.0)
Identifier: 16.5.5.1.4.2
Parent bin: RNA processing > RNA modification > thiolation > CTU1-URM1 pathway > CTU1-CTU2 tRNA thiouridylase complex

Genes assigned to this bin (1):
- evm.TU.AsparagusV1_07.3025.V1.1
